Organism: Aspergillus flavus NRRL3357. Proteins placed by automatic annotation (unreviewed entries).

Member: molybdopterin synthase sulfurtransferase (EC 2.8.1.11); molybdopterin-synthase adenylyltransferase (EC 2.7.7.80). Genes: uba4 (F9C07_12546, A0A7U2MZZ3)
  [molybdopterin-synthase sulfur-carrier protein]-C-terminal Gly-Gly-AMP + S-sulfanyl-L-cysteinyl-[cysteine desulfurase] + AH2 = [molybdopterin-synthase sulfur-carrier protein]-C-terminal-Gly-aminoethanethioate + L-cysteinyl-[cysteine desulfurase] + A + AMP + 2 H(+) [RHEA:48612]
  [molybdopterin-synthase sulfur-carrier protein]-C-terminal Gly-Gly + ATP + H(+) = [molybdopterin-synthase sulfur-carrier protein]-C-terminal Gly-Gly-AMP + diphosphate [RHEA:43616]
Member: tRNA carboxymethyluridine synthase (EC 2.3.1.311). Genes: F9C07_10854 (B8NSJ9)
  uridine(34) in tRNA + acetyl-CoA + S-adenosyl-L-methionine + H2O = 5-(carboxymethyl)uridine(34) in tRNA + 5'-deoxyadenosine + L-methionine + CoA + 2 H(+) [RHEA:61020]
Other members. Genes: NCS6 (F9C07_2293, B8N3L5), F9C07_7109 (B8NG69), NCS2 (F9C07_9030, B8NKU1), F9C07_2108154 (A0A7G5KAB9), URM1 (F9C07_1671311, A0A7U2MIG6), F9C07_2230870 (A0A7U2MLP1), F9C07_11830 (A0A7U2N2Q6), F9C07_2234168 (A0A7U2QTE9)

Pathway: 5-methoxycarbonylmethyl-2-thiouridine-tRNA biosynthesis (trna modification) in Aspergillus flavus NRRL3357.
